Organism: Aquilegia oxysepala
Source: MapMan bin assignment (PLAZA 5.0)

Cytoplasm-localized complex (8):
Aqoxy3G02358, Aqoxy1G03795, Aqoxy7G01141, Aqoxy1G01295, Aqoxy1G04049, Aqoxy4G00328, Aqoxy2G00787, Aqoxy5G04194

Recruitment factor (3):
Aqoxy1G00408, Aqoxy3G04095, Aqoxy3G04096

Regulatory phosphatase positive regulator (1):
Aqoxy1G00642

Plasma membrane-localized (1):
Aqoxy1G03063

MapMan bin: Phytohormone action > abscisic acid > perception and signalling > receptor activities
Identifier: 11.1.2.1
Parent bin: Phytohormone action > abscisic acid > perception and signalling
Child terms with annotated genes: Phytohormone action > abscisic acid > perception and signalling > receptor activities > cytoplasm-localized receptor complex (8); Phytohormone action > abscisic acid > perception and signalling > receptor activities > recruitment factor (CAR) (3); Phytohormone action > abscisic acid > perception and signalling > receptor activities > regulatory phosphatase positive regulator (EAR1) (1); Phytohormone action > abscisic acid > perception and signalling > receptor activities > plasma membrane-localized receptor (GTG) (1)
